# Lipid metabolism > lipid degradation > fatty acid degradation > alternative beta-oxidation

Organism: Brachypodium distachyon
Source: MapMan bin assignment (PLAZA 5.0)

Lipid metabolism > lipid degradation > fatty acid degradation > alternative beta-oxidation > monofunctional enoyl-CoA hydratase (1):
- LOC100844320 (enoyl-CoA hydratase 2, peroxisomal)

Lipid metabolism > lipid degradation > fatty acid degradation > alternative beta-oxidation > monofunctionial hydroxyacyl-CoA dehydrogenase (1):
LOC100836704

Identifier: 5.7.3.3
Parent bin: Lipid metabolism > lipid degradation > fatty acid degradation
Child terms with annotated genes: Lipid metabolism > lipid degradation > fatty acid degradation > alternative beta-oxidation > monofunctional enoyl-CoA hydratase (1); Lipid metabolism > lipid degradation > fatty acid degradation > alternative beta-oxidation > monofunctionial hydroxyacyl-CoA dehydrogenase (1)
